Solute transport > carrier-mediated transport > ZIP family
Vaccinium macrocarpon, MapMan bin assignment (PLAZA 5.0)

Identifier: 24.2.11
Parent bin: Solute transport > carrier-mediated transport
Child terms with annotated genes: Solute transport > carrier-mediated transport > ZIP family > metal cation transporter (ZIP) (15); Solute transport > carrier-mediated transport > ZIP family > metal cation transporter (ZIP13) (1); Solute transport > carrier-mediated transport > ZIP family > metal cation transporter (ZTP) (1)

Solute transport > carrier-mediated transport > ZIP family > metal cation transporter (ZIP) (15):
vmacro00290, vmacro00297, vmacro02945, vmacro03501, vmacro03502, vmacro03550, vmacro03551, vmacro03552, vmacro08764, vmacro09655, vmacro11687, vmacro12094, vmacro14250, vmacro14551, vmacro23275

Solute transport > carrier-mediated transport > ZIP family > metal cation transporter (ZIP13) (1):
- vmacro08954

Solute transport > carrier-mediated transport > ZIP family > metal cation transporter (ZTP) (1):
vmacro04193
